Citrate cycle (TCA cycle) - Dietzia lutea
KEGG pathway dlu00020
Organism: Dietzia lutea (Prokaryotes > Bacteria > Actinomycetota > Dietzia)
Derived from the reference map by orthology, which does not show that the pathway is active here.
Class: Metabolism > Carbohydrate metabolism

The citrate cycle (TCA cycle, Krebs cycle) is an important aerobic pathway for the final steps of the oxidation of carbohydrates and fatty acids. The cycle starts with acetyl-CoA, the activated form of acetate, derived from glycolysis and pyruvate oxidation for carbohydrates and from beta oxidation of fatty acids. The two-carbon acetyl group in acetyl-CoA is transferred to the four-carbon compound of oxaloacetate to form the six-carbon compound of citrate. In a series of reactions two carbons in citrate are oxidized to CO2 and the reaction pathway supplies NADH for use in the oxidative phosphorylation and other metabolic processes. The pathway also supplies important precursor metabolites including 2-oxoglutarate. At the end of the cycle the remaining four-carbon part is transformed back to oxaloacetate. According to the genome sequence data, many organisms seem to lack genes for the full cycle, but contain genes for specific segments.

Citrate cycle (TCA cycle, Krebs cycle) (module M00009, complete in this genome):
(1) Acetyl-CoA + Oxaloacetate <=> Citrate. Citrate + CoA <=> Acetyl-CoA + H2O + Oxaloacetate (R00351, EC 2.3.3.1). Catalysed by citrate synthase: gltA (A6035_04290).
(2) Citrate <=> Isocitrate. Citrate <=> cis-Aconitate + H2O (R01325, EC 4.2.1.3). Catalysed by aconitate hydratase: acnA (A6035_07950), acnA (A6035_12570). Then: Isocitrate <=> cis-Aconitate + H2O (R01900, EC 4.2.1.3). Catalysed by aconitate hydratase: acnA. Alternatively: Citrate <=> Isocitrate (R01324, EC 4.2.1.3). Catalysed by aconitate hydratase: acnA.
(3) Isocitrate => 2-Oxoglutarate. Isocitrate + NADP+ <=> Oxalosuccinate + NADPH + H+ (R01899, EC 1.1.1.42). Catalysed by isocitrate dehydrogenase: A6035_04595, A6035_09910. Then: Oxalosuccinate <=> 2-Oxoglutarate + CO2 (R00268, EC 1.1.1.42). Catalysed by isocitrate dehydrogenase: A6035_04595, A6035_09910. Alternatively: Isocitrate + NADP+ <=> 2-Oxoglutarate + CO2 + NADPH + H+ (R00267, EC 1.1.1.42). Catalysed by isocitrate dehydrogenase: A6035_04595, A6035_09910.
(4) 2-Oxoglutarate + Enzyme N6-(lipoyl)lysine => [Dihydrolipoyllysine-residue succinyltransferase] S-succinyldihydrolipoyllysine. 2-Oxoglutarate + Thiamin diphosphate <=> 3-Carboxy-1-hydroxypropyl-ThPP + CO2 (R00621, EC 1.2.4.2). Catalysed by multifunctional 2-oxoglutarate metabolism enzyme: kgd (A6035_09530). Then: 3-Carboxy-1-hydroxypropyl-ThPP + Enzyme N6-(lipoyl)lysine <=> [Dihydrolipoyllysine-residue succinyltransferase] S-succinyldihydrolipoyllysine + Thiamin diphosphate (R03316, EC 1.2.4.2). Catalysed by multifunctional 2-oxoglutarate metabolism enzyme: kgd. Alternatively: 2-Oxoglutarate + Enzyme N6-(lipoyl)lysine <=> [Dihydrolipoyllysine-residue succinyltransferase] S-succinyldihydrolipoyllysine + CO2 (R01700, EC 1.2.4.2). Catalysed by multifunctional 2-oxoglutarate metabolism enzyme: kgd.
(5) [Dihydrolipoyllysine-residue succinyltransferase] S-succinyldihydrolipoyllysine <=> Succinyl-CoA + Enzyme N6-(dihydrolipoyl)lysine. Succinyl-CoA + Enzyme N6-(dihydrolipoyl)lysine <=> CoA + [Dihydrolipoyllysine-residue succinyltransferase] S-succinyldihydrolipoyllysine (R02570, EC 2.3.1.61). Catalysed by multifunctional 2-oxoglutarate metabolism enzyme: kgd.
(6) Enzyme N6-(dihydrolipoyl)lysine <=> Enzyme N6-(lipoyl)lysine. Enzyme N6-(dihydrolipoyl)lysine + NAD+ <=> Enzyme N6-(lipoyl)lysine + NADH + H+ (R07618, EC 1.8.1.4). Catalysed by dihydrolipoyl dehydrogenase: A6035_13550.
  Alternative to steps 4-5: 2-Oxoglutarate <=> Succinyl-CoA. 2 Reduced ferredoxin + Succinyl-CoA + CO2 + 2 H+ <=> 2 Oxidized ferredoxin + 2-Oxoglutarate + CoA (R01197, EC 1.2.7.11, 1.2.7.3). Catalysed by 2-oxoglutarate/2-oxoacid ferredoxin oxidoreductase subunit alpha: A6035_02800; 2-oxoglutarate/2-oxoacid ferredoxin oxidoreductase subunit beta: A6035_02795.
(7) Succinyl-CoA <=> Succinate. ATP + Succinate + CoA <=> ADP + Orthophosphate + Succinyl-CoA (R00405, EC 6.2.1.5). Catalysed by succinyl-CoA synthetase alpha subunit: A6035_11065; succinyl-CoA synthetase beta subunit: A6035_11070.
(8) Succinate <=> Fumarate. Quinone + Succinate <=> Hydroquinone + Fumarate (R02164, EC 1.3.5.1). Catalysed by succinate dehydrogenase flavoprotein subunit: A6035_04690; succinate dehydrogenase iron-sulfur subunit: A6035_04685; succinate dehydrogenase cytochrome b subunit: A6035_04700; succinate dehydrogenase membrane anchor subunit: A6035_04695.
(9) Fumarate <=> (S)-Malate. (S)-Malate <=> Fumarate + H2O (R01082, EC 4.2.1.2). Catalysed by fumarate hydratase, class I: A6035_09760; fumarate hydratase, class II: aspA (A6035_10025).
(10) (S)-Malate => Oxaloacetate. (S)-Malate + NAD+ <=> Oxaloacetate + NADH + H+ (R00342, EC 1.1.1.37). Catalysed by malate dehydrogenase: A6035_05630. Alternatively: (S)-Malate + Quinone <=> Oxaloacetate + Hydroquinone (R00361, EC 1.1.5.4). Catalysed by malate dehydrogenase (quinone): A6035_08790.

Pyruvate oxidation, pyruvate => acetyl-CoA (module M00307, complete in this genome):
(1) Pyruvate + Thiamin diphosphate => 2-(alpha-Hydroxyethyl)thiamine diphosphate. Pyruvate + Thiamin diphosphate <=> 2-(alpha-Hydroxyethyl)thiamine diphosphate + CO2 (R00014, EC 1.2.4.1). Catalysed by pyruvate dehydrogenase E1 component: A6035_06045.
(2) 2-(alpha-Hydroxyethyl)thiamine diphosphate + Enzyme N6-(lipoyl)lysine <=> [Dihydrolipoyllysine-residue acetyltransferase] S-acetyldihydrolipoyllysine + Thiamin diphosphate (R03270, EC 1.2.4.1). Catalysed by pyruvate dehydrogenase E1 component: A6035_06045.
(3) [Dihydrolipoyllysine-residue acetyltransferase] S-acetyldihydrolipoyllysine <=> Acetyl-CoA + Enzyme N6-(dihydrolipoyl)lysine. Acetyl-CoA + Enzyme N6-(dihydrolipoyl)lysine <=> CoA + [Dihydrolipoyllysine-residue acetyltransferase] S-acetyldihydrolipoyllysine (R02569, EC 2.3.1.12). Catalysed by pyruvate dehydrogenase E2 component (dihydrolipoyllysine-residue acetyltransferase): A6035_06195.
  Alternative to steps 1-3: Pyruvate => Acetyl-CoA. Pyruvate + CoA + NAD+ <=> Acetyl-CoA + CO2 + NADH + H+ (R00209, EC 1.2.1.104). Catalysed by pyruvate dehydrogenase E1 component: A6035_06045; dihydrolipoyl dehydrogenase: A6035_13550; pyruvate dehydrogenase E2 component (dihydrolipoyllysine-residue acetyltransferase): A6035_06195. Alternatively: 2 Reduced ferredoxin + Acetyl-CoA + CO2 + 2 H+ <=> 2 Oxidized ferredoxin + Pyruvate + CoA (R01196, EC 1.2.7.11). Catalysed by 2-oxoglutarate/2-oxoacid ferredoxin oxidoreductase subunit alpha: A6035_02800; 2-oxoglutarate/2-oxoacid ferredoxin oxidoreductase subunit beta: A6035_02795.
(4) Enzyme N6-(dihydrolipoyl)lysine <=> Enzyme N6-(lipoyl)lysine. Reaction R07618 (A6035_13550), as in step 6 of module M00009.

Further reactions:
  Oxaloacetate => Phosphoenolpyruvate. GTP + Oxaloacetate <=> GDP + Phosphoenolpyruvate + CO2 (R00431, EC 4.1.1.32). Catalysed by phosphoenolpyruvate carboxykinase (GTP): A6035_14845.
  Oxaloacetate => Phosphoenolpyruvate. ITP + Oxaloacetate <=> IDP + Phosphoenolpyruvate + CO2 (R00726, EC 4.1.1.32). Catalysed by phosphoenolpyruvate carboxykinase (GTP): A6035_14845.

Compounds on the reference map, across all species:
Pyruvate; Acetyl-CoA; 2-Oxoglutarate; Oxaloacetate; Succinate; Thiamin diphosphate; Phosphoenolpyruvate; Succinyl-CoA; Fumarate; (S)-Malate; Citrate; Isocitrate; cis-Aconitate; 2-(alpha-Hydroxyethyl)thiamine diphosphate; Oxalosuccinate; 3-Carboxy-1-hydroxypropyl-ThPP; Enzyme N6-(lipoyl)lysine; Enzyme N6-(dihydrolipoyl)lysine; [Dihydrolipoyllysine-residue succinyltransferase] S-succinyldihydrolipoyllysine; [Dihydrolipoyllysine-residue acetyltransferase] S-acetyldihydrolipoyllysine

Modules complete in this genome:
  Citrate cycle, first carbon oxidation, oxaloacetate => 2-oxoglutarate (M00010)
  Citrate cycle, second carbon oxidation, 2-oxoglutarate => oxaloacetate (M00011)
  Gluconeogenesis, oxaloacetate => fructose-6P (M00003)
  Citrate cycle (TCA cycle, Krebs cycle) (M00009)
  Pyruvate oxidation, pyruvate => acetyl-CoA (M00307)

Related pathways:
  Glycolysis / Gluconeogenesis; Fatty acid biosynthesis; Fatty acid elongation; Fatty acid degradation; Oxidative phosphorylation; Arginine biosynthesis; Alanine, aspartate and glutamate metabolism; Valine, leucine and isoleucine degradation; Tyrosine metabolism; D-Amino acid metabolism; Glyoxylate and dicarboxylate metabolism
